# Protein homeostasis > ubiquitin-proteasome system > ubiquitin-fold protein conjugation > Cullin-based ubiquitylation complexes > CUL4-DDB1 E3 ubiquitin ligase complexes > substrate adaptor activities > substrate adaptor (ABD1)

Organism: Davidia involucrata
Source: MapMan bin assignment (PLAZA 5.0)

Genes assigned to this bin (3):
- Dinv14132
- Dinv32807
- Dinv41909

Identifier: 19.2.2.8.3.4.2
Parent bin: Protein homeostasis > ubiquitin-proteasome system > ubiquitin-fold protein conjugation > Cullin-based ubiquitylation complexes > CUL4-DDB1 E3 ubiquitin ligase complexes > substrate adaptor activities
